Amino acid catabolism

Organism: Triticum dicoccoides
Source: Plant Reactome R-TDI-5655124; GO: amino acid catabolic process (GO:0009063)

Inferred computationally, by protein orthology, from the curated rice pathway; names of forms and residue numbers follow that pathway's proteins.

Part of: Amino acid metabolism
Contains the pathways:
- Asparagine degradation I
- Glutamate degradation
- Lysine degradation I
- Lysine degradation II
- Phenylalanine degradation III
- Threonine degradation
- tyrosine degradation I
- Proline degradation
- Valine degradation
- Cysteine degradation

Members (sub-pathways included) (99): LOC119266676, LOC119274401, LOC119274954, LOC119275020, LOC119276492, LOC119285012, LOC119285408, LOC119286352, LOC119294206, LOC119295039, LOC119295108, LOC119299202, LOC119300771, LOC119301385, LOC119301583, LOC119307423, LOC119307436, LOC119308863, LOC119309456, LOC119318133, LOC119318189, LOC119322087, LOC119322784, LOC119323058, LOC119323373, LOC119330264, LOC119331711, LOC119332183, LOC119338249, LOC119338708, LOC119338781, LOC119339986, LOC119345275, LOC119349331, LOC119353088, LOC119355631, LOC119355862, LOC119356154, LOC119356197, LOC119356820, LOC119356822, LOC119358890, LOC119358891, LOC119362841, LOC119364786, LOC119365006, LOC119365314, LOC119365316, LOC119365356, LOC119367123, LOC119367187, LOC119367204, TRIDC1AG040260, TRIDC1AG054360, TRIDC1BG011410, TRIDC2AG004360, TRIDC2AG059970, TRIDC2AG067490, TRIDC2AG078740, TRIDC2BG004950, TRIDC2BG010610, TRIDC2BG011940, TRIDC2BG072600, TRIDC2BG077640, TRIDC2BG077690, TRIDC2BG084540, TRIDC3AG008010, TRIDC3AG027180, TRIDC3AG037120, TRIDC3BG035150, TRIDC3BG054920, TRIDC3BG084120, TRIDC4AG002880, TRIDC4AG032230, TRIDC4AG037280, TRIDC4AG071230, TRIDC4BG016460, TRIDC4BG033660, TRIDC4BG041580, TRIDC4BG048750, TRIDC4BG059020, TRIDC5AG008010, TRIDC5AG023160, TRIDC5AG030140, TRIDC5AG074090, TRIDC5AG074230, TRIDC5BG010550, TRIDC5BG024070, TRIDC5BG032390, TRIDC5BG049130, TRIDC6AG004320, TRIDC6AG019310, TRIDC6AG021760, TRIDC6AG037510, TRIDC6BG027460, TRIDC6BG044360, TRIDC6BG059330, TRIDC7AG000600, TRIDC7BG040470